# Taurine and hypotaurine metabolism - Thiopseudomonas alkaliphila
KEGG pathway pbb00430
Organism: Thiopseudomonas alkaliphila (Prokaryotes > Bacteria > other Gammaproteobacteria > Thiopseudomonas)
Projected from a reference pathway through KEGG orthologs, so not all of it need apply to this organism.
Class: Metabolism > Metabolism of other amino acids

Phosphate acetyltransferase-acetate kinase pathway, acetyl-CoA => acetate (module M00579, complete in this genome)
1) Acetyl-CoA <=> Acetyl phosphate. Acetyl-CoA + Orthophosphate <=> CoA + Acetyl phosphate (R00230, EC 2.3.1.8). Catalysed by phosphate acetyltransferase: AKN87_06830.
2) Acetyl phosphate <=> Acetate. ATP + Acetate <=> ADP + Acetyl phosphate (R00315, EC 2.7.2.1). Catalysed by acetate kinase: AKN87_06825.

Further reactions
Sulfoacetaldehyde => Acetyl phosphate + Sulfite. Sulfoacetaldehyde + Orthophosphate <=> Acetyl phosphate + Sulfite (R05651, EC 2.3.3.15). Catalysed by sulfoacetaldehyde acetyltransferase: AKN87_07820.
Taurine => Sulfoacetaldehyde. Taurine + H2O + 2 Ferricytochrome c <=> Sulfoacetaldehyde + Ammonia + 2 Ferrocytochrome c + 2 H+ (R01685, EC 1.4.2.-). Catalysed by taurine dehydrogenase large subunit: AKN87_07785.
Taurine => 5-L-Glutamyl-taurine. (5-L-Glutamyl)-peptide + Taurine <=> Peptide + 5-L-Glutamyl-taurine (R01687, EC 2.3.2.2). Catalysed by gamma-glutamyltranspeptidase / glutathione hydrolase: ggt (AKN87_05105).
Taurine => Aminoacetaldehyde + Sulfite. Taurine + 2-Oxoglutarate + Oxygen <=> Sulfite + Aminoacetaldehyde + Succinate + CO2 (R05320, EC 1.14.11.17). Catalysed by taurine dioxygenase: AKN87_04835.

Modules complete in this genome
Phosphate acetyltransferase-acetate kinase pathway, acetyl-CoA => acetate (M00579)
